Tricin biosynthesis

Organism: Juglans regia
Source: Plant Reactome R-JRE-9609573; GO: flavonoid biosynthetic process (GO:0009813)

Inferred computationally, by protein orthology, from the curated rice pathway; names of forms and residue numbers follow that pathway's proteins.

Parent pathway: Secondary metabolism

Steps (the source gives no order; links and order are inferred where one step's product is used by another):

(1) Desaturation of Naringenin
Inputs: naringenin + 2OG + O2
Outputs: apigenin + SUCCA + H2O + CO2
Takes place in: cytosol
Catalysed by: Homologues of CYP93G1, flavone synthase activity (EC 1.14.20.5)
Where:
  naringenin = (S)-naringenin
  2OG = 2-oxoglutarate(2-)
  SUCCA = succinate(2-)
  Homologues of CYP93G1 = any of LOC109021966, LOC108999708, LOC109021965
Followed by: step 2

(2) Conversion of apigenein to luteolin
Inputs: NADPH + apigenin + O2
Outputs: H2O + luteolin + NADP+
Takes place in: cytosol

(3) Conversion of chrysoeriol to selgin
Inputs: Chrysoeriol + O2 + NADPH
Outputs: H2O + Selgin + NADP+
Takes place in: cytosol
Catalysed by: LOC108982908 [endoplasmic reticulum membrane], flavonoid 3'-monooxygenase activity (EC 1.14.14.82)
Where:
  Chrysoeriol = 4',5,7-trihydroxy-3'-methoxyflavone
  Selgin = 3'-O-methyltricetin

Genes (4): LOC108982908, LOC108999708, LOC109021965, LOC109021966